# Cell wall organisation > cellulose > cellulose modification > class-C endo-1,4-beta-glucanase

Organism: Spirodela polyrhiza
Source: MapMan bin assignment (PLAZA 5.0)

Genes assigned to this bin (1):
- Spipo26G0016300

Identifier: 21.1.3.2
Parent bin: Cell wall organisation > cellulose > cellulose modification
